Glycolysis in Erysipelothrix larvae

Class: Carbohydrate degradation. Proteins placed by automatic annotation (unreviewed entries).

Sub-pathway: D-glyceraldehyde 3-phosphate and glycerone phosphate from D-glucose
Step 2 of 4: glucose-6-phosphate isomerase (EC 5.3.1.9). Genes: pgi (AOC36_01780, A0A0X8H201)
  alpha-D-glucose 6-phosphate = beta-D-fructose 6-phosphate [RHEA:11816]
Step 3 of 4: diphosphate--fructose-6-phosphate 1-phosphotransferase (EC 2.7.1.90). Genes: pfp (AOC36_04045, A0A0X8GZA3)
  beta-D-fructose 6-phosphate + diphosphate = beta-D-fructose 1,6-bisphosphate + phosphate + H(+) [RHEA:13613]
Step 3 of 4: 6-phosphofructokinase (EC 2.7.1.11). Genes: pfkA (AOC36_05315, A0A0X8GZR1)
  beta-D-fructose 6-phosphate + ATP = beta-D-fructose 1,6-bisphosphate + ADP + H(+) [RHEA:16109]

Sub-pathway: D-glyceraldehyde 3-phosphate from glycerone phosphate
Step 1 of 1: triose-phosphate isomerase (EC 5.3.1.1). Genes: tpiA (AOC36_07875, A0A0X8H0T3)
  D-glyceraldehyde 3-phosphate = dihydroxyacetone phosphate [RHEA:18585]

Sub-pathway: pyruvate from D-glyceraldehyde 3-phosphate
Step 2 of 5: phosphoglycerate kinase (EC 2.7.2.3). Genes: pgk (AOC36_07880, A0A0X8H0S2)
  (2R)-3-phosphoglycerate + ATP = (2R)-3-phospho-glyceroyl phosphate + ADP [RHEA:14801]
Step 3 of 5: phosphoglycerate mutase (2,3-diphosphoglycerate-dependent) (EC 5.4.2.11); phosphoglycerate mutase (2,3-diphosphoglycerate-independent) (EC 5.4.2.12). Genes: AOC36_04235 (A0A0X8GZC8), gpmA (AOC36_03445, A0A120JTJ2)
  (2R)-2-phosphoglycerate = (2R)-3-phosphoglycerate [RHEA:15901]
Step 4 of 5: phosphopyruvate hydratase (EC 4.2.1.11). Genes: eno (AOC36_07870, A0A109UHC5)
  (2R)-2-phosphoglycerate = phosphoenolpyruvate + H2O [RHEA:10164]
Step 5 of 5: pyruvate kinase (EC 2.7.1.40). Genes: AOC36_05310 (A0A0X8GZR5)
  pyruvate + ATP = phosphoenolpyruvate + ADP + H(+) [RHEA:18157]

Not placed at a step:
Other members. Genes: AOC36_05120 (A0A0X8GZT1)
